Pyruvate metabolism - Erysipelotrichaceae bacterium I46
KEGG pathway erb00620
Organism: Erysipelotrichaceae bacterium I46 (Prokaryotes > Bacteria > other Bacillota > unclassified Erysipelotrichaceae)
Derived from the reference map by orthology, which does not show that the pathway is active here.
Class: Metabolism > Carbohydrate metabolism

## Phosphate acetyltransferase-acetate kinase pathway, acetyl-CoA => acetate (module M00579, complete in this genome)
1. Acetyl-CoA <=> Acetyl phosphate. Acetyl-CoA + Orthophosphate <=> CoA + Acetyl phosphate (R00230, EC 2.3.1.8). Catalysed by phosphate acetyltransferase: A4V01_14840, A4V01_20430, A4V01_04140.
2. Acetyl phosphate <=> Acetate. ATP + Acetate <=> ADP + Acetyl phosphate (R00315, EC 2.7.2.1). Catalysed by acetate kinase: A4V01_14380.

## Further reactions
Pyruvate <=> Acetyl-CoA. 2 Reduced ferredoxin + Acetyl-CoA + CO2 + 2 H+ <=> 2 Oxidized ferredoxin + Pyruvate + CoA (R01196, EC 1.2.7.1). Catalysed by pyruvate-ferredoxin/flavodoxin oxidoreductase: A4V01_07955.
Pyruvate <=> Acetyl-CoA. Pyruvate + CoA + Oxidized flavodoxin <=> Acetyl-CoA + CO2 + Reduced flavodoxin (R10866, EC 1.2.8.1). Catalysed by pyruvate-ferredoxin/flavodoxin oxidoreductase: A4V01_07955.
Pyruvate <=> Phosphoenolpyruvate. ATP + Pyruvate + Orthophosphate <=> AMP + Phosphoenolpyruvate + Diphosphate (R00206, EC 2.7.9.1). Catalysed by pyruvate, orthophosphate dikinase: A4V01_09130.
Phosphoenolpyruvate => Pyruvate. ATP + Pyruvate <=> ADP + Phosphoenolpyruvate (R00200, EC 2.7.1.40). Catalysed by pyruvate kinase: A4V01_09995, A4V01_12110.
Acetyl-CoA + Formate <=> Pyruvate. Acetyl-CoA + Formate <=> CoA + Pyruvate (R00212, EC 2.3.1.54). Catalysed by formate C-acetyltransferase: A4V01_14865.
Acetyl-CoA => Acetoacetyl-CoA. 2 Acetyl-CoA <=> CoA + Acetoacetyl-CoA (R00238, EC 2.3.1.9). Catalysed by acetyl-CoA C-acetyltransferase: A4V01_14705, A4V01_14710.
(S)-Malate <=> Pyruvate. (S)-Malate + NAD+ <=> Pyruvate + CO2 + NADH + H+ (R00214, EC 1.1.1.38). Catalysed by malate dehydrogenase (oxaloacetate-decarboxylating): A4V01_08175.
Acetyl-CoA => Malonyl-CoA. ATP + Acetyl-CoA + HCO3- <=> ADP + Orthophosphate + Malonyl-CoA (R00742, EC 6.4.1.2). Catalysed by acetyl-CoA carboxylase, biotin carboxylase subunit: A4V01_17395; acetyl-CoA carboxylase carboxyl transferase subunit alpha: A4V01_17385; acetyl-CoA carboxylase carboxyl transferase subunit beta: A4V01_17390; acetyl-CoA carboxylase biotin carboxyl carrier protein: A4V01_17400.
Acetyl-CoA <=> Acetate. Acetyl-CoA + Propanoate <=> Acetate + Propanoyl-CoA (R00928, EC 2.8.3.1). Catalysed by propionate CoA-transferase: A4V01_14675.
Acetyl-CoA => alpha-Isopropylmalate. alpha-Isopropylmalate + CoA <=> Acetyl-CoA + 3-Methyl-2-oxobutanoic acid + H2O (R01213, EC 2.3.3.13). Catalysed by 2-isopropylmalate synthase: A4V01_15480.
Phosphoenolpyruvate => Pyruvate. Nucleoside triphosphate + Pyruvate <=> NDP + Phosphoenolpyruvate (R02320, EC 2.7.1.40). Catalysed by pyruvate kinase: A4V01_09995, A4V01_12110.
(S)-Malate <=> Fumarate. (S)-Malate <=> Fumarate + H2O (R01082, EC 4.2.1.2). Catalysed by fumarate hydratase, class II: A4V01_08180.
(S)-Lactate <=> Pyruvate. (S)-Lactate + NAD+ <=> Pyruvate + NADH + H+ (R00703, EC 1.1.1.27). Catalysed by L-lactate dehydrogenase: A4V01_17795, A4V01_17800.
Acetaldehyde <=> Acetate. Acetaldehyde + NAD+ + H2O <=> Acetate + NADH + H+ (R00710, EC 1.2.1.3). Catalysed by aldehyde dehydrogenase (NAD+): A4V01_08695.
(R)-S-Lactoylglutathione => (R)-Lactate. (R)-S-Lactoylglutathione + H2O <=> Glutathione + (R)-Lactate (R01736, EC 3.1.2.6). Catalysed by hydroxyacylglutathione hydrolase: A4V01_12515.
(R)-S-Lactoylglutathione <=> Methylglyoxal. (R)-S-Lactoylglutathione <=> Glutathione + Methylglyoxal (R02530, EC 4.4.1.5). Catalysed by lactoylglutathione lyase: A4V01_20030, A4V01_04315.

## Compounds on the reference map, across all species
Pyruvate; Acetyl-CoA; Acetate; Oxaloacetate; Succinate; Formate; Thiamin diphosphate; Phosphoenolpyruvate; Malonyl-CoA; Acetaldehyde; Fumarate; (S)-Malate; (S)-Lactate; Acetyl phosphate; (R)-Lactate; Acetoacetyl-CoA; (S)-Lactaldehyde; Ethanol; Methylglyoxal; (R)-Lactaldehyde; (R)-2-Hydroxybutane-1,2,4-tricarboxylate; (R)-2-Ethylmalate; alpha-Isopropylmalate; Acetylenedicarboxylate; (R)-S-Lactoylglutathione; 2-Hydroxyethylenedicarboxylate; 2-(alpha-Hydroxyethyl)thiamine diphosphate; Acetyl adenylate; 2-Propylmalate; Enzyme N6-(lipoyl)lysine; Enzyme N6-(dihydrolipoyl)lysine; [Dihydrolipoyllysine-residue acetyltransferase] S-acetyldihydrolipoyllysine

## Modules complete in this genome
Phosphate acetyltransferase-acetate kinase pathway, acetyl-CoA => acetate (M00579)
Pyruvate oxidation, pyruvate => acetyl-CoA (M00307)

## Related pathways
Glycolysis / Gluconeogenesis; Citrate cycle (TCA cycle); Fatty acid biosynthesis; Alanine, aspartate and glutamate metabolism; Glycine, serine and threonine metabolism; Valine, leucine and isoleucine biosynthesis; Lysine biosynthesis; Glyoxylate and dicarboxylate metabolism; Propanoate metabolism; Butanoate metabolism; Nicotinate and nicotinamide metabolism
